Cell wall polysaccharide biosynthesis in Prauserella sediminis

Class: Cell wall biogenesis. Proteins placed by automatic annotation (unreviewed entries).

Other members. Genes: FB384_000614 (A0A839XEK1), FB384_001415 (A0A839XIC3)
